Fatty acid reduction for biolumincescence in Flagellimonas maritima

Class: Lipid metabolism. Proteins placed by automatic annotation (unreviewed entries).

Member: long-chain-fatty-acyl-CoA reductase (EC 1.2.1.50). Genes: HME9304_03042 (A0A2Z4LWC3)
  a long-chain fatty aldehyde + NADP(+) + CoA = a long-chain fatty acyl-CoA + NADPH + H(+) [RHEA:15437]
